Spermine biosynthesis

Organism: Oryza meridionalis
Source: Plant Reactome R-OME-1119317; GO: spermine biosynthetic process (GO:0006597)

Inferred computationally, by protein orthology, from the curated rice pathway; names of forms and residue numbers follow that pathway's proteins.

Parent pathway: Amine and polyamine biosynthesis

Steps:

1. Adenosylmethionine decarboxylase
Inputs: AdoMet
Outputs: CO2 + dc-AdoMet
Takes place in: cytosol
Catalysed by: adenosylmethionine decarboxylase, adenosylmethionine decarboxylase activity (EC 4.1.1.50)
Where:
  AdoMet = S-adenosyl-L-methionine zwitterion
  dc-AdoMet = S-adenosylmethioninaminium
  adenosylmethionine decarboxylase = any of OMERI02G23380, OMERI02G07420

Genes (2): OMERI02G07420, OMERI02G23380